A KEGG organism pathway
Organism: Rhinolophus ferrumequinum (greater horseshoe bat) (Eukaryotes > Animals > Mammals > Chiroptera)
The steps and any description are KEGG's general ones. This genome's genes are matched to them by orthology.

Interactions and regulation (reference wiring, genes placed by orthology)
  Key: -> activation, -| inhibition, => induced expression, =| repressed expression, --- binding, -+- dissociation, ..> indirect effect, -/- lost interaction, ... state change.
  the complex of 117020507 [TRDN]/117020508 [TRDN] + ASPH + RYR2 --- CASQ2
  117020507 [TRDN]/117020508 [TRDN] --- HRC
  HRC --- ATP2A3/ATP2A2/ATP2A1
  Calcium cation --- TNNC1
  TNNC1 --- TNNI3; TNNT2
  TNNI3 --- TNNT2
  TNNI3 -+- ACTC1
  TNNT2 --- TPM1 group (TPM1, TPM2, TPM3, TPM4)
  TPM1 group --- ACTC1
  ACTC1 --- MYH6 group (MYH6, MYH7, MYL2, MYL3, MYL4)
  Calcium cation -+- TNNC1
  TNNI3 --- ACTC1
  TNNT2 --- TNNC1
  ACTC1 -+- MYH6 group

Genes
  CACNA2D1 (117012429): voltage-dependent calcium channel subunit alpha-2/delta-1 isoform X1 [K04858]
  CACNG4 (117012671): voltage-dependent calcium channel gamma-4 subunit [K04869]
  MYL4 (117012674): myosin light chain 4 [K12750]
  CACNG1 (117012784): voltage-dependent calcium channel gamma-1 subunit [K04866]
  CACNB1 (117013064): voltage-dependent L-type calcium channel subunit beta-1 isoform X1 [K04862]
  CACNG5 (117013218): LOW QUALITY PROTEIN: voltage-dependent calcium channel gamma-5 subunit [K04870]
  ATP2A3 (117013297): sarcoplasmic/endoplasmic reticulum calcium ATPase 3 isoform X1 [K05853; EC 7.2.2.10]
  ATP1B2 (117013437): sodium/potassium-transporting ATPase subunit beta-2 [K01540]
  117013867: cytochrome c oxidase subunit 7a [K02270]
  CASQ2 (117014271): calsequestrin-2 [K23445]
  ATP1A1 (117014324): sodium/potassium-transporting ATPase subunit alpha-1 [K01539; EC 7.2.2.13]
  117014362: sodium/potassium-transporting ATPase subunit alpha-2 isoform X1 [K01539; EC 7.2.2.13]
  TPM3 (117014457): tropomyosin alpha-3 chain isoform X1 [K09290]
  117014513: cytochrome c oxidase subunit 6a [K02266]
  ATP1B1 (117015117): sodium/potassium-transporting ATPase subunit beta-1 [K01540]
  117016057: cytochrome c oxidase subunit 4 [K02263]
  117016215: cytochrome c oxidase subunit 6c [K02268]
  117017112: ubiquinol-cytochrome c reductase subunit 8 [K00418]
  117017226: cytochrome c oxidase subunit 6a [K02266]
  117017273: ubiquinol-cytochrome c reductase subunit 9 [K00419]
  117017295: cytochrome c oxidase subunit 7c [K02272]
  117017505: cytochrome c oxidase subunit 7b [K02271]
  MYL2 (117017564): myosin regulatory light chain 2, ventricular/cardiac muscle isoform [K10351]
  ATP2A2 (117017773): sarcoplasmic/endoplasmic reticulum calcium ATPase 2 [K05853; EC 7.2.2.10]
  TNNT2 (117018410): troponin T, cardiac muscle isoform X1 [K12045]
  RYR2 (117018496): ryanodine receptor 2 isoform X1 [K04962]
  CACNA1S (117018578): voltage-dependent L-type calcium channel subunit alpha-1S isoform X1 [K04857]
  117018742: cytochrome c oxidase subunit 6c [K02268]
  CACNB2 (117019144): voltage-dependent L-type calcium channel subunit beta-2 isoform X1 [K04863]
  117019269: cytochrome c oxidase subunit 5b [K02265]
  CACNG3 (117019428): voltage-dependent calcium channel gamma-3 subunit [K04868]
  ATP2A1 (117019508): sarcoplasmic/endoplasmic reticulum calcium ATPase 1 isoform X1 [K05853; EC 7.2.2.10]
  117019626: ubiquinol-cytochrome c reductase core subunit 2 [K00415]
  117019821: cytochrome c oxidase subunit 6a [K02266]
  117020379: cytochrome c oxidase subunit 5a [K02264]
  117020507: triadin [K23449]
  117020508: triadin [K23449]
  117020688: cytochrome c oxidase subunit 7c [K02272]
  117020750: cytochrome c oxidase subunit 7a [K02270]
  117021499: cytochrome c oxidase subunit 5b [K02265]
  SLC9A7 (117022190): LOW QUALITY PROTEIN: sodium/hydrogen exchanger 7 [K12041]
  117022352: cytochrome c oxidase subunit 6c [K02268]
  117022452: cytochrome c oxidase subunit 7b [K02271]
  MYH6 (117022948): myosin-6 [K17751]
  MYH7 (117022949): myosin-7 [K17751]
  CACNA1F (117023033): voltage-dependent L-type calcium channel subunit alpha-1F isoform X1 [K04853]
  117023071: cytochrome c oxidase subunit 7c [K02272]
  SLC8A3 (117023466): sodium/calcium exchanger 3 isoform X1 [K05849]
  TPM1 (117023537): tropomyosin alpha-1 chain isoform X1 [K10373]
  117023549: cytochrome c oxidase subunit 5a [K02264]
  SLC9A6 (117023891): sodium/hydrogen exchanger 6 isoform X1 [K12041]
  ACTC1 (117024179): actin, alpha cardiac muscle 1 [K12314]
  117025294: cytochrome c oxidase subunit 7c [K02272]
  117025581: ubiquinol-cytochrome c reductase subunit 9 [K00419]
  117025637: cytochrome c oxidase subunit 7b [K02271]
  CACNB4 (117025859): voltage-dependent L-type calcium channel subunit beta-4 isoform X1 [K04865]
  117025940: cytochrome c oxidase subunit 6b [K02267]
  SLC9A1 (117026708): sodium/hydrogen exchanger 1 [K05742]
  117026818: ubiquinol-cytochrome c reductase subunit 6 [K00416]
  117027340: cytochrome c oxidase subunit 7c [K02272]
  117027358: ubiquinol-cytochrome c reductase subunit 7 [K00417]
  117027440: cytochrome c oxidase subunit 6c [K02268]
  CACNA2D4 (117028875): voltage-dependent calcium channel subunit alpha-2/delta-4 [K04861]
  CACNB3 (117029070): voltage-dependent L-type calcium channel subunit beta-3 isoform X1 [K04864]
  CACNA1C (117029264): voltage-dependent L-type calcium channel subunit alpha-1C isoform X1 [K04850]
  CACNG2 (117029304): voltage-dependent calcium channel gamma-2 subunit [K04867]
  117029880: cytochrome c oxidase subunit 6c [K02268]
  117030151: cytochrome c oxidase subunit 6b [K02267]
  FXYD2 (117030253): sodium/potassium-transporting ATPase subunit gamma-like isoform X1 [K01538]
  117030283: cytochrome c oxidase subunit 6b [K02267]
  117030626: cytochrome c oxidase subunit 8 [K02273]
  TPM2 (117032159): tropomyosin beta chain isoform X1 [K10374]
  SLC8A1 (117032937): sodium/calcium exchanger 1 isoform X1 [K05849]
  COX7A2L (117033425): cytochrome c oxidase subunit 7a [K02270]
  117033558: ubiquinol-cytochrome c reductase subunit 7 [K00417]
  117033878: ubiquinol-cytochrome c reductase cytochrome c1 subunit [K00413]
  ASPH (117034001): aspartyl/asparaginyl beta-hydroxylase isoform X1 [K00476; EC 1.14.11.16]
  117034022: cytochrome c oxidase subunit 7c [K02272]
  117034035: cytochrome c oxidase subunit 6c [K02268]
  CACNG6 (117034340): voltage-dependent calcium channel gamma-6 subunit isoform X1 [K04871]
  117034361: cytochrome c oxidase subunit 7b [K02271]
  SLC8A2 (117034406): sodium/calcium exchanger 2 isoform X1 [K05849]
  117034638: cytochrome c oxidase subunit 4 [K02263]
  HRC (117034822): sarcoplasmic reticulum histidine-rich calcium-binding protein [K23450]
  117034844: cytochrome b-c1 complex subunit Rieske, mitochondrial [K00411; EC 7.1.1.8]
  TNNI3 (117034883): troponin I, cardiac muscle isoform X1 [K12044]
  CACNG7 (117034891): voltage-dependent calcium channel gamma-7 subunit isoform X1 [K04872]
  117034994: cytochrome c oxidase subunit 6b [K02267]
  117034995: cytochrome c oxidase subunit 7a [K02270]
  ATP1A3 (117035060): sodium/potassium-transporting ATPase subunit alpha-3 [K01539; EC 7.2.2.13]
  117035277: cytochrome c oxidase subunit 6b [K02267]
  CACNG8 (117035426): voltage-dependent calcium channel gamma-8 subunit [K04873]
  ATP1B4 (117035942): protein ATP1B4 [K01540]
  MYL3 (117036644): myosin light chain 3 isoform X1 [K12749]
  CACNA1D (117036785): voltage-dependent L-type calcium channel subunit alpha-1D isoform X1 [K04851]
  TNNC1 (117036991): troponin C, slow skeletal and cardiac muscles [K05865]
  CACNA2D3 (117037026): LOW QUALITY PROTEIN: voltage-dependent calcium channel subunit alpha-2/delta-3 [K04860]
  CACNA2D2 (117037054): voltage-dependent calcium channel subunit alpha-2/delta-2 isoform X1 [K04859]
  117037164: cytochrome c oxidase subunit 7c [K02272]
  ATP1B3 (117037170): sodium/potassium-transporting ATPase subunit beta-3 [K01540]
  117037269: ubiquinol-cytochrome c reductase core subunit 1 [K00414]
  117037575: ubiquinol-cytochrome c reductase subunit 10 [K00420]
  TPM4 (117037839): tropomyosin alpha-4 chain isoform X1 [K10375]
  117038111: ubiquinol-cytochrome c reductase subunit 9 [K00419]

Compounds on the reference map, across all species
Calcium cation; H+; Potassium cation; Sodium cation

This pathway is Cardiac muscle contraction - Rhinolophus ferrumequinum (greater horseshoe bat).
KEGG pathway rfq04260
Class: Organismal Systems > Circulatory system

Contraction of the heart is a complex process initiated by the electrical excitation of cardiac myocytes (excitation-contraction coupling, ECC). In cardiac myocytes, Ca2+ influx induced by activation of voltage-dependent L-type Ca channels (DHP receptors) upon membrane depolarization triggers the release of Ca2+ via Ca2+ release channels (ryanodine receptors) of sarcoplasmic reticulum (SR) through a Ca2+ -induced Ca release (CICR) mechanism. Ca2+ ions released via the CICR mechanism diffuse through the cytosolic space to contractile proteins to bind to troponinC resulting in the release of inhibition induced by troponinI. The Ca2+ binding to troponinC thereby triggers the sliding of thin and thick filaments, that is, the activation of a crossbridge and subsequent cardiac force development and/or cell shortening. Recovery occurs as Ca2+ is pumped out of the cell by the Na+/Ca2+ exchanger (NCX) or is returned to the sarcoplasmic reticulum (SR) by sarco(endo)plasmic Ca2+ -ATPase (SERCA) pumps on the non-junctional region of the SR.

Related pathways
  Calcium signaling pathway
